Pathway: Viral life cycle - HIV-1 - Siccibacter colletis
KEGG pathway scol03250
Organism: Siccibacter colletis (Prokaryotes > Bacteria > Enterobacteria > Siccibacter)
Derived from the reference map by orthology, which does not show that the pathway is active here.
Class: Genetic Information Processing > Information processing in viruses

Genes:
- ppiA (KFZ77_01515): peptidylprolyl isomerase [K03767; EC 5.2.1.8]
